Organism: Trochodendron aralioides
Source: MapMan bin assignment (PLAZA 5.0)

Genes assigned to this bin (15):
TAR628G0420, TAR362G0355, TAR636G1570, TAR624G0028, TAR636G3680, TAR381G1692, TAR383G0955, TAR626G1597, TAR626G0192, TAR633G2825, TAR628G1540, TAR629G3261, TAR383G0836, TAR376G0316, TAR365G1090

MapMan bin: Solute transport > carrier-mediated transport > APC superfamily > SulP family > sulfate transporter (SULTR)
Identifier: 24.2.3.1.1
Parent bin: Solute transport > carrier-mediated transport > APC superfamily > SulP family
